Organism: Zostera marina
Source: ZmarinaCyc enzyme list, placed on PMN pathways by enzyme name (computationally predicted pathway/genome database)

Steps:
1. UDP-α-D-galactose + myo-inositol => H+ + galactinol + UDP (EC 2.4.1.123)
   no enzyme is linked to this step in the database
2. galactinol + sucrose => myo-inositol + raffinose (EC 2.4.1.82)
   enzyme: raffinose synthase, encoded by Zosma06g18360, Zosma06g26930
3. galactinol + raffinose => myo-inositol + stachyose (EC 2.4.1.67)
   no enzyme is linked to this step in the database

Genes (2): Zosma06g18360, Zosma06g26930

This is the pathway stachyose biosynthesis

Identifier: PWY-5337
Synonyms: raffinose biosynthesis
Pathway class: Oligosaccharide Biosynthesis
Evidence in the reference record: experimental
References: PMID 10334866, 11115877, 11846875, 15474032

Summary (from the reference record of this pathway):
General Information: Stachyose and raffinose are two members of the so-called 'raffinose series' of sucrosyl oligosaccharides (also known as raffinose family oligosaccharides, RFOs). Sucrosyl oligosaccharides represent a large portion of primary oligosaccharides in plants (defined as oligosaccharides synthesized by the action of a glycosyl transferase that mediates the transfer of a glycopyranosyl residue to either the glucopyranosyl or fructofuranosyl moiety of sucrose. They are differentiated from secondary oligosaccharides which are generated by the hydrolysis of higher oligosaccharides, polysaccharides or heterosides. For review, see ). Members of the raffinose series occur at least in traces in each plant family; it is one of the most widespread sucrosyl oligosaccharide series in flowering plants and might even be ubiquitous (see for review). This series comprises raffinose, stachyose, verbascose,ajugose (see also ajugose biosynthesis I (galactinol-dependent)) as well as several other compounds with a higher degree of polymerization (DP; the highest is a nonasaccharide; none of these higher-DP oligosaccharides in the series have not yet been named). The sugars of this series consist of α1,6-linked chains of D-galactose attached to the 6-glucosyl position of sucrose. They are synthesized in leaves, roots and tubers. Raffinose is usually found in all parts of the plants including seeds, unless another sucrosyl oligosaccharide series prevails. Stachyose is often the main oligosaccharide in storage organs although variations occur between species. Functionally, these soluble carbohydrates are used for carbon transport and storage by the plant, although they have also been reported as possibly acting as protective agents during maturation of drying seeds and during cold stress [PMID 12223781, 11115899]. Sugars of this series have long been considered as undesirable non-digestible factors that promote flatulence. Recently, however, it has been suggested that they might have beneficial effects on the gut microflora. Moreover, they have been suggested for non-food applications (organ preservation) [PMID 11308150]. Enzymes of the pathway: The first step of the biosynthesis starts with the formation of the unusual galactosyl donor galactinol. The enzyme allowing the formation of this compound is galactinol synthase, which catalyzes the transfer of a galactosyl residue from UDP-galactose onto myo-inositol [UDP-galactose:myo-inositol (1-α-D) galactosyltransferase]. Several enzymes with this activity have been characterized and purified. The only known function of galactinol is in the biosynthesis of RFOs; it has therefore been postulated that galactinol synthase might be the committed and regulatory step for the synthesis of these compounds. The following step consists in the transfer of galactosyl units from galactinol to sucrose to form raffinose, the first RFO of the series. The enzyme catalyzing this reaction is known as raffinose synthase (galactinol:sucrose 6-galactosyltransferase). Stachyose is formed by the additional incorporation of a galactosyl unit to raffinose by a stachyose synthase (galactinol:raffinose 6-galactosyltransferase).
